Secondary metabolism > terpenoids > carotenoid biosynthesis > carotenes > lycopene beta cyclase (LCY-b)
Secale cereale, MapMan bin assignment (PLAZA 5.0)

Identifier: 9.1.6.1.6
Parent bin: Secondary metabolism > terpenoids > carotenoid biosynthesis > carotenes

Genes assigned to this bin (1):
- GWHGASIY031633
